Peptide metabolism in Eggerthella lenta 22C
Subsystem of AGORA2 Eggerthella lenta 22C, a genome-scale metabolic model of Eggerthella lenta 22C, version 2.01. It holds 18 reactions and 8 genes.

1. Hydrolysis of L-alanyl-L-aspartate, EC 3.4.11.23
   L-alanyl-L-aspartate + H2O <-> L-alanine + L-aspartate  (cytosol)
   Genes: (Eggerthella_lenta_22C.CDS.1136_CDS or Eggerthella_lenta_22C.CDS.1136 or Eggerthella_lenta_22C.CDS.224_CDS or Eggerthella_lenta_22C.CDS.224) or (Eggerthella_lenta_22C.CDS.2367 or Eggerthella_lenta_22C.CDS.2088_CDS or Eggerthella_lenta_22C.CDS.2367_CDS or Eggerthella_lenta_22C.CDS.2088)

2. Hydrolysis of L-alanyl-L-glutamine, EC 3.4.11.23
   L-alanyl-L-glutamine + H2O <-> L-alanine + L-glutamine  (cytosol)
   Genes: (Eggerthella_lenta_22C.CDS.224_CDS or Eggerthella_lenta_22C.CDS.1136 or Eggerthella_lenta_22C.CDS.1136_CDS or Eggerthella_lenta_22C.CDS.224) or (Eggerthella_lenta_22C.CDS.2088_CDS or Eggerthella_lenta_22C.CDS.2367 or Eggerthella_lenta_22C.CDS.2367_CDS or Eggerthella_lenta_22C.CDS.2088)

3. Hydrolysis of L-alanyl-L-glutamate, EC 3.4.11.23
   L-alanyl-L-glutamate + H2O <-> L-alanine + L-glutamate  (cytosol)
   Genes: (Eggerthella_lenta_22C.CDS.224 or Eggerthella_lenta_22C.CDS.1136_CDS or Eggerthella_lenta_22C.CDS.1136 or Eggerthella_lenta_22C.CDS.224_CDS) or (Eggerthella_lenta_22C.CDS.2088 or Eggerthella_lenta_22C.CDS.2367_CDS or Eggerthella_lenta_22C.CDS.2367 or Eggerthella_lenta_22C.CDS.2088_CDS)

4. Hydrolysis of L-alanylglycine, EC 3.4.11.23
   L-alanylglycine + H2O <-> L-alanine + Glycine  (cytosol)
   Genes: (Eggerthella_lenta_22C.CDS.1136_CDS or Eggerthella_lenta_22C.CDS.1136 or Eggerthella_lenta_22C.CDS.224_CDS or Eggerthella_lenta_22C.CDS.224) or (Eggerthella_lenta_22C.CDS.2367_CDS or Eggerthella_lenta_22C.CDS.2088 or Eggerthella_lenta_22C.CDS.2088_CDS or Eggerthella_lenta_22C.CDS.2367)

5. Hydrolysis of L-alanyl-L-histidine, EC 3.4.11.23
   L-alanyl-L-histidine + H2O <-> L-alanine + L-histidine  (cytosol)
   Genes: (Eggerthella_lenta_22C.CDS.224 or Eggerthella_lenta_22C.CDS.1136 or Eggerthella_lenta_22C.CDS.1136_CDS or Eggerthella_lenta_22C.CDS.224_CDS) or (Eggerthella_lenta_22C.CDS.2367 or Eggerthella_lenta_22C.CDS.2088_CDS or Eggerthella_lenta_22C.CDS.2367_CDS or Eggerthella_lenta_22C.CDS.2088)

6. Hydrolysis of L-alanyl-L-leucine, EC 3.4.11.23
   L-alanyl-L-leucine + H2O <-> L-alanine + L-leucine  (cytosol)
   Genes: (Eggerthella_lenta_22C.CDS.224 or Eggerthella_lenta_22C.CDS.1136_CDS or Eggerthella_lenta_22C.CDS.1136 or Eggerthella_lenta_22C.CDS.224_CDS) or (Eggerthella_lenta_22C.CDS.2367 or Eggerthella_lenta_22C.CDS.2088_CDS or Eggerthella_lenta_22C.CDS.2088 or Eggerthella_lenta_22C.CDS.2367_CDS)

7. Hydrolysis of L-alanyl-L-threonine, EC 3.4.11.23
   L-alanyl-L-threonine + H2O <-> L-alanine + L-threonine  (cytosol)
   Genes: (Eggerthella_lenta_22C.CDS.224 or Eggerthella_lenta_22C.CDS.1136_CDS or Eggerthella_lenta_22C.CDS.1136 or Eggerthella_lenta_22C.CDS.224_CDS) or (Eggerthella_lenta_22C.CDS.2088 or Eggerthella_lenta_22C.CDS.2367_CDS or Eggerthella_lenta_22C.CDS.2367 or Eggerthella_lenta_22C.CDS.2088_CDS)

8. Hydrolysis of L-methionyl-L-alanine, EC 3.4.11.23
   H2O + L-methionyl-L-alanine <-> L-alanine + L-methionine  (cytosol)
   Genes: (Eggerthella_lenta_22C.CDS.224_CDS or Eggerthella_lenta_22C.CDS.1136 or Eggerthella_lenta_22C.CDS.1136_CDS or Eggerthella_lenta_22C.CDS.224) or (Eggerthella_lenta_22C.CDS.2367 or Eggerthella_lenta_22C.CDS.2088_CDS or Eggerthella_lenta_22C.CDS.2088 or Eggerthella_lenta_22C.CDS.2367_CDS)

9. Hydrolysis of Glycyl-L-methionine, EC 3.4.11.23
   Glycyl-L-methionine + H2O <-> Glycine + L-methionine  (cytosol)
   Genes: (Eggerthella_lenta_22C.CDS.224 or Eggerthella_lenta_22C.CDS.1136_CDS or Eggerthella_lenta_22C.CDS.1136 or Eggerthella_lenta_22C.CDS.224_CDS) or (Eggerthella_lenta_22C.CDS.2367_CDS or Eggerthella_lenta_22C.CDS.2088 or Eggerthella_lenta_22C.CDS.2367 or Eggerthella_lenta_22C.CDS.2088_CDS)

10. Hydrolysis of Glycyl-L-asparagine, EC 3.4.11.23
   Glycyl-L-asparagine + H2O <-> L-asparagine + Glycine  (cytosol)
   Genes: (Eggerthella_lenta_22C.CDS.224 or Eggerthella_lenta_22C.CDS.1136 or Eggerthella_lenta_22C.CDS.1136_CDS or Eggerthella_lenta_22C.CDS.224_CDS) or (Eggerthella_lenta_22C.CDS.2367 or Eggerthella_lenta_22C.CDS.2088_CDS or Eggerthella_lenta_22C.CDS.2088 or Eggerthella_lenta_22C.CDS.2367_CDS)

11. Hydrolysis of Glycyl-L-aspartate, EC 3.4.11.23
   Glycyl-L-aspartate + H2O <-> L-aspartate + Glycine  (cytosol)
   Genes: (Eggerthella_lenta_22C.CDS.1136_CDS or Eggerthella_lenta_22C.CDS.1136 or Eggerthella_lenta_22C.CDS.224_CDS or Eggerthella_lenta_22C.CDS.224) or (Eggerthella_lenta_22C.CDS.2367_CDS or Eggerthella_lenta_22C.CDS.2088 or Eggerthella_lenta_22C.CDS.2088_CDS or Eggerthella_lenta_22C.CDS.2367)

12. Hydrolysis of Glycyl-L-glutamine, EC 3.4.11.23
   Glycyl-L-glutamine + H2O <-> L-glutamine + Glycine  (cytosol)
   Genes: (Eggerthella_lenta_22C.CDS.224_CDS or Eggerthella_lenta_22C.CDS.1136_CDS or Eggerthella_lenta_22C.CDS.1136 or Eggerthella_lenta_22C.CDS.224) or (Eggerthella_lenta_22C.CDS.2088_CDS or Eggerthella_lenta_22C.CDS.2367 or Eggerthella_lenta_22C.CDS.2088 or Eggerthella_lenta_22C.CDS.2367_CDS)

13. Hydrolysis of Glycyl-L-glutamate, EC 3.4.11.23
   Glycyl-L-glutamate + H2O <-> L-glutamate + Glycine  (cytosol)
   Genes: (Eggerthella_lenta_22C.CDS.1136_CDS or Eggerthella_lenta_22C.CDS.1136 or Eggerthella_lenta_22C.CDS.224_CDS or Eggerthella_lenta_22C.CDS.224) or (Eggerthella_lenta_22C.CDS.2088_CDS or Eggerthella_lenta_22C.CDS.2367 or Eggerthella_lenta_22C.CDS.2367_CDS or Eggerthella_lenta_22C.CDS.2088)

14. Hydrolysis of Glycylleucine, EC 3.4.11.2
   Glycylleucine + H2O <-> Glycine + L-leucine  (cytosol)
   Genes: (Eggerthella_lenta_22C.CDS.1136 or Eggerthella_lenta_22C.CDS.1136_CDS or Eggerthella_lenta_22C.CDS.224_CDS or Eggerthella_lenta_22C.CDS.224) or (Eggerthella_lenta_22C.CDS.2088 or Eggerthella_lenta_22C.CDS.2367_CDS or Eggerthella_lenta_22C.CDS.2367 or Eggerthella_lenta_22C.CDS.2088_CDS)

15. Hydrolysis of Glycylphenylalanine, EC 3.4.11.2
   Glycylphenylalanine + H2O <-> Glycine + L-phenylalanine  (cytosol)
   Genes: (Eggerthella_lenta_22C.CDS.224_CDS or Eggerthella_lenta_22C.CDS.1136 or Eggerthella_lenta_22C.CDS.1136_CDS or Eggerthella_lenta_22C.CDS.224) or (Eggerthella_lenta_22C.CDS.2367 or Eggerthella_lenta_22C.CDS.2088_CDS or Eggerthella_lenta_22C.CDS.2088 or Eggerthella_lenta_22C.CDS.2367_CDS)

16. Hydrolysis of Prolylglycine, EC 3.4.13.18
   Glycylproline + H2O <-> Glycine + L-proline  (cytosol)
   Genes: (Eggerthella_lenta_22C.CDS.224 or Eggerthella_lenta_22C.CDS.1136_CDS or Eggerthella_lenta_22C.CDS.1136 or Eggerthella_lenta_22C.CDS.224_CDS) or (Eggerthella_lenta_22C.CDS.2367 or Eggerthella_lenta_22C.CDS.2088_CDS or Eggerthella_lenta_22C.CDS.2088 or Eggerthella_lenta_22C.CDS.2367_CDS)

17. Hydrolysis of Glycyl-L-tyrosine, EC 3.4.11.23
   Glycyl-L-tyrosine + H2O <-> Glycine + L-tyrosine  (cytosol)
   Genes: (Eggerthella_lenta_22C.CDS.224 or Eggerthella_lenta_22C.CDS.1136_CDS or Eggerthella_lenta_22C.CDS.1136 or Eggerthella_lenta_22C.CDS.224_CDS) or (Eggerthella_lenta_22C.CDS.2088 or Eggerthella_lenta_22C.CDS.2367_CDS or Eggerthella_lenta_22C.CDS.2367 or Eggerthella_lenta_22C.CDS.2088_CDS)

18. Gly-Cys aminopeptidase
   Gly-Cys + H2O -> L-cysteine + Glycine  (cytosol)
   Genes: (Eggerthella_lenta_22C.CDS.1136_CDS or Eggerthella_lenta_22C.CDS.1136 or Eggerthella_lenta_22C.CDS.224_CDS or Eggerthella_lenta_22C.CDS.224) or (Eggerthella_lenta_22C.CDS.2088 or Eggerthella_lenta_22C.CDS.2367_CDS or Eggerthella_lenta_22C.CDS.2367 or Eggerthella_lenta_22C.CDS.2088_CDS)